Transport reactions in Oncorhynchus tshawytscha (part 5 of 22)
Subsystem of 74940 (GEMsforTrophicLevels), a genome-scale metabolic model of Oncorhynchus tshawytscha. It holds 3903 reactions and 1238 genes.

592. HMR_5308
   glutamine [extracellular] + Na+ [extracellular] => glutamine [cytosol] + Na+ [cytosol]
   Genes: ENSOTSG00005008619 or LOC112266682 or slc6a15 or LOC112217081 or LOC112217082 or LOC112252662 or ENSOTSG00005037788 or ENSOTSG00005039387 or ENSOTSG00005043684 or ENSOTSG00005047047
   Evidence: PMID 12845534, 10823827, 11452978, 15632147

593. HMR_5487
   glutamine [cytosol] + serine [extracellular] <=> glutamine [extracellular] + serine [cytosol]
   Genes: LOC112231343 or ENSOTSG00005027542 or LOC112252630 or LOC112252259 or slc3a2b or slc7a5 or slc7a10b
   Evidence: PMID 14770309, 14770310

594. HMR_5310
   glutamine [extracellular] + H+ [cytosol] + 2 Na+ [extracellular] => glutamine [cytosol] + H+ [extracellular] + 2 Na+ [cytosol]
   Genes: ENSOTSG00005006571 or LOC112254638 or LOC112217189 or LOC112254231 or ENSOTSG00005033424 or LOC112221915 or slc38a3b

595. HMR_5488
   glutamine [cytosol] + methionine [extracellular] <=> glutamine [extracellular] + methionine [cytosol]
   Genes: LOC112252259 or slc7a5
   Evidence: PMID 14770309, 14770310

596. HMR_5489
   glutamine [cytosol] + tryptophan [extracellular] <=> glutamine [extracellular] + tryptophan [cytosol]
   Genes: LOC112252259 or slc7a5
   Evidence: PMID 14770309, 14770310

597. HMR_5490
   glutamine [cytosol] + phenylalanine [extracellular] <=> glutamine [extracellular] + phenylalanine [cytosol]
   Genes: LOC112252259 or slc7a5
   Evidence: PMID 14770309, 14770310

598. HMR_5491
   glutamine [cytosol] + tyrosine [extracellular] <=> glutamine [extracellular] + tyrosine [cytosol]
   Genes: LOC112252259 or slc7a5
   Evidence: PMID 14770309, 14770310

599. HMR_5492
   cysteine [cytosol] + glutamine [extracellular] <=> cysteine [extracellular] + glutamine [cytosol]
   Genes: ((LOC112252630 or slc7a10b) and (LOC112231343 or ENSOTSG00005027542 or slc3a2b)) or ((LOC112231343 or ENSOTSG00005027542 or slc3a2b) and (LOC112252259 or slc7a5))
   Evidence: PMID 14770309, 14770310

600. HMR_5084
   cysteine [extracellular] => cysteine [cytosol]
   Genes: ((LOC112235603 or ENSOTSG00005025215 or LOC112235701) and (LOC112231343 or ENSOTSG00005027542 or slc3a2b)) or slc43a1b or LOC112220914 or LOC112231822 or slc7a3a or slc43a1a or slc7a7 or ENSOTSG00005014384 or ENSOTSG00005014890 or LOC112256217 or ENSOTSG00005019440 or LOC112265174 or LOC112256256 or LOC112228946 or LOC112252630 or LOC112252259 or LOC112236472 or slc7a5 or ENSOTSG00005035274 or slc7a10b or LOC112236306 or LOC112247936
   Evidence: PMID 12930836, 16288981, 911815, 10049700, 10574970, 11389679, 11557028, 11564694, 12824232, 14574404

601. HMR_5465
   cysteine [cytosol] + glycine [extracellular] <=> cysteine [extracellular] + glycine [cytosol]
   Genes: ((LOC112235603 or ENSOTSG00005025215 or LOC112235701) and (LOC112231343 or ENSOTSG00005027542 or slc3a2b)) or LOC112252259 or slc7a5
   Evidence: PMID 14770309, 14770310

602. HMR_5504
   cysteine [cytosol] + serine [extracellular] <=> cysteine [extracellular] + serine [cytosol]
   Genes: LOC112252259 or slc7a5
   Evidence: PMID 14770309, 14770310

603. HMR_5515
   cysteine [cytosol] + methionine [extracellular] <=> cysteine [extracellular] + methionine [cytosol]
   Genes: LOC112252259 or slc7a5
   Evidence: PMID 14770309, 14770310

604. HMR_5525
   cysteine [cytosol] + tryptophan [extracellular] <=> cysteine [extracellular] + tryptophan [cytosol]
   Genes: LOC112252259 or slc7a5
   Evidence: PMID 14770309, 14770310

605. HMR_5534
   cysteine [cytosol] + phenylalanine [extracellular] <=> cysteine [extracellular] + phenylalanine [cytosol]
   Genes: ENSOTSG00005015678 or LOC112256275 or ENSOTSG00005019325 or LOC112252259 or slc7a5 or abca1b or ENSOTSG00005040583
   Evidence: PMID 14770309, 14770310

606. HMR_5542
   cysteine [cytosol] + tyrosine [extracellular] <=> cysteine [extracellular] + tyrosine [cytosol]
   Genes: LOC112252259 or slc7a5
   Evidence: PMID 14770309, 14770310

607. HMR_5550
   cysteine [extracellular] + leucine [cytosol] => cysteine [cytosol] + leucine [extracellular]
   Genes: slc3a1 and ENSOTSG00005039216
   Evidence: PMID 14770309, 14770310

608. HMR_5551
   cysteine [cytosol] + proline [extracellular] <=> cysteine [extracellular] + proline [cytosol]
   Genes: LOC112252259 or slc7a5
   Evidence: PMID 14770309, 14770310

609. HMR_5552
   asparagine [cytosol] + cysteine [extracellular] <=> asparagine [extracellular] + cysteine [cytosol]
   Genes: LOC112252259 or slc7a5
   Evidence: PMID 14770309, 14770310

610. HMR_5088
   asparagine [extracellular] => asparagine [cytosol]
   Genes: ((LOC112235603 or ENSOTSG00005025215 or LOC112235701) and (LOC112231343 or ENSOTSG00005027542 or slc3a2b)) or slc43a1b or LOC112220914 or LOC112231822 or slc7a3a or slc43a1a or slc7a7 or ENSOTSG00005014384 or ENSOTSG00005014890 or LOC112256217 or ENSOTSG00005019440 or LOC112265174 or LOC112256256 or LOC112228946 or LOC112252259 or LOC112236472 or slc7a5 or ENSOTSG00005035274 or LOC112236306 or LOC112247936
   Evidence: PMID 12930836, 16288981, 911815, 10049700, 10574970, 11389679, 11557028, 11564694, 12824232, 14574404

611. HMR_5468
   asparagine [cytosol] + glycine [extracellular] <=> asparagine [extracellular] + glycine [cytosol]
   Genes: LOC112252259 or slc7a5
   Evidence: PMID 14770309, 14770310

612. HMR_5311
   asparagine [extracellular] + Na+ [extracellular] => asparagine [cytosol] + Na+ [cytosol]
   Genes: ENSOTSG00005008619 or slc6a15 or LOC112217081 or LOC112217082 or LOC112252662 or ENSOTSG00005037788 or ENSOTSG00005047047
   Evidence: PMID 12845534, 10823827, 11452978, 15632147

613. HMR_5495
   asparagine [cytosol] + glutamine [extracellular] <=> asparagine [extracellular] + glutamine [cytosol]
   Genes: LOC112252259 or slc7a5
   Evidence: PMID 14770309, 14770310

614. HMR_5313
   asparagine [extracellular] + H+ [cytosol] + 2 Na+ [extracellular] => asparagine [cytosol] + H+ [extracellular] + 2 Na+ [cytosol]
   Genes: ENSOTSG00005006571 or LOC112254638 or LOC112217189 or LOC112254231 or ENSOTSG00005033424 or LOC112221915 or slc38a3b

615. HMR_5507
   asparagine [cytosol] + serine [extracellular] <=> asparagine [extracellular] + serine [cytosol]
   Genes: LOC112252259 or slc7a5
   Evidence: PMID 14770309, 14770310

616. HMR_5518
   asparagine [cytosol] + methionine [extracellular] <=> asparagine [extracellular] + methionine [cytosol]
   Genes: LOC112252259 or slc7a5
   Evidence: PMID 14770309, 14770310

617. HMR_5528
   asparagine [cytosol] + tryptophan [extracellular] <=> asparagine [extracellular] + tryptophan [cytosol]
   Genes: ENSOTSG00005015678 or LOC112256275 or ENSOTSG00005019325 or LOC112252259 or slc7a5 or abca1b or ENSOTSG00005040583
   Evidence: PMID 14770309, 14770310

618. HMR_5537
   asparagine [cytosol] + phenylalanine [extracellular] <=> asparagine [extracellular] + phenylalanine [cytosol]
   Genes: ENSOTSG00005015678 or LOC112256275 or ENSOTSG00005019325 or LOC112252259 or slc7a5 or abca1b or ENSOTSG00005040583
   Evidence: PMID 14770309, 14770310

619. HMR_5545
   asparagine [cytosol] + tyrosine [extracellular] <=> asparagine [extracellular] + tyrosine [cytosol]
   Genes: LOC112252259 or slc7a5
   Evidence: PMID 14770309, 14770310

620. HMR_5558
   asparagine [cytosol] + leucine [extracellular] <=> asparagine [extracellular] + leucine [cytosol]
   Genes: LOC112252259 or slc7a5
   Evidence: PMID 14770309, 14770310

621. HMR_5563
   asparagine [cytosol] + proline [extracellular] <=> asparagine [extracellular] + proline [cytosol]
   Genes: LOC112252259 or slc7a5
   Evidence: PMID 14770309, 14770310

622. HMR_5568
   asparagine [cytosol] + valine [extracellular] <=> asparagine [extracellular] + valine [cytosol]
   Genes: LOC112252259 or slc7a5
   Evidence: PMID 14770309, 14770310

623. HMR_5569
   asparagine [cytosol] + threonine [extracellular] <=> asparagine [extracellular] + threonine [cytosol]
   Genes: LOC112252259 or slc7a5
   Evidence: PMID 14770309, 14770310

624. HMR_5570
   asparagine [cytosol] + homoserine [extracellular] <=> asparagine [extracellular] + homoserine [cytosol]
   Genes: LOC112252259 or slc7a5
   Evidence: PMID 14770309, 14770310

625. HMR_5571
   asparagine [cytosol] + isoleucine [extracellular] <=> asparagine [extracellular] + isoleucine [cytosol]
   Genes: LOC112252259 or slc7a5
   Evidence: PMID 14770309, 14770310

626. HMR_5752
   asparagine [extracellular] + glycine [cytosol] + Na+ [extracellular] => asparagine [cytosol] + glycine [extracellular] + Na+ [cytosol]
   Genes: LOC112263565 or LOC112249050
   Evidence: PMID 14770309, 14770310

627. HMR_5597
   asparagine [cytosol] + glycine [extracellular] + Na+ [extracellular] => asparagine [extracellular] + glycine [cytosol] + Na+ [cytosol]
   Genes: LOC112263565 or LOC112249050 or LOC112252259 or slc7a5
   Evidence: PMID 14770309, 14770310

628. HMR_5754
   asparagine [extracellular] + glutamine [cytosol] + Na+ [extracellular] => asparagine [cytosol] + glutamine [extracellular] + Na+ [cytosol]
   Genes: LOC112263565 or LOC112266682 or LOC112249050 or ENSOTSG00005043684
   Evidence: PMID 14770309, 14770310

629. HMR_5627
   asparagine [cytosol] + glutamine [extracellular] + Na+ [extracellular] => asparagine [extracellular] + glutamine [cytosol] + Na+ [cytosol]
   Genes: LOC112263565 or LOC112266682 or LOC112249050 or ENSOTSG00005043684
   Evidence: PMID 14770309, 14770310

630. HMR_5755
   asparagine [extracellular] + Na+ [extracellular] + serine [cytosol] => asparagine [cytosol] + Na+ [cytosol] + serine [extracellular]
   Genes: LOC112263565 or LOC112266682 or LOC112249050 or ENSOTSG00005043684
   Evidence: PMID 14770309, 14770310

631. HMR_5642
   asparagine [cytosol] + Na+ [extracellular] + serine [extracellular] => asparagine [extracellular] + Na+ [cytosol] + serine [cytosol]
   Genes: LOC112263565 or LOC112266682 or LOC112249050 or ENSOTSG00005043684
   Evidence: PMID 14770309, 14770310

632. HMR_5756
   asparagine [extracellular] + methionine [cytosol] + Na+ [extracellular] => asparagine [cytosol] + methionine [extracellular] + Na+ [cytosol]
   Genes: LOC112263565 or LOC112249050
   Evidence: PMID 14770309, 14770310

633. HMR_5657
   asparagine [cytosol] + methionine [extracellular] + Na+ [extracellular] => asparagine [extracellular] + methionine [cytosol] + Na+ [cytosol]
   Genes: LOC112263565 or LOC112249050 or LOC112252259 or slc7a5
   Evidence: PMID 14770309, 14770310

634. HMR_5757
   asparagine [extracellular] + Na+ [extracellular] + tryptophan [cytosol] => asparagine [cytosol] + Na+ [cytosol] + tryptophan [extracellular]
   Genes: LOC112263565 or LOC112249050
   Evidence: PMID 14770309, 14770310

635. HMR_5672
   asparagine [cytosol] + Na+ [extracellular] + tryptophan [extracellular] => asparagine [extracellular] + Na+ [cytosol] + tryptophan [cytosol]
   Genes: LOC112263565 or LOC112249050 or LOC112252259 or slc7a5
   Evidence: PMID 14770309, 14770310

636. HMR_5758
   asparagine [extracellular] + Na+ [extracellular] + phenylalanine [cytosol] => asparagine [cytosol] + Na+ [cytosol] + phenylalanine [extracellular]
   Genes: LOC112263565 or LOC112249050
   Evidence: PMID 14770309, 14770310

637. HMR_5687
   asparagine [cytosol] + Na+ [extracellular] + phenylalanine [extracellular] => asparagine [extracellular] + Na+ [cytosol] + phenylalanine [cytosol]
   Genes: LOC112263565 or LOC112249050
   Evidence: PMID 14770309, 14770310

638. HMR_5759
   asparagine [extracellular] + Na+ [extracellular] + tyrosine [cytosol] => asparagine [cytosol] + Na+ [cytosol] + tyrosine [extracellular]
   Genes: LOC112263565 or LOC112249050
   Evidence: PMID 14770309, 14770310

639. HMR_5702
   asparagine [cytosol] + Na+ [extracellular] + tyrosine [extracellular] => asparagine [extracellular] + Na+ [cytosol] + tyrosine [cytosol]
   Genes: LOC112263565 or LOC112249050
   Evidence: PMID 14770309, 14770310

640. HMR_5760
   asparagine [extracellular] + cysteine [cytosol] + Na+ [extracellular] => asparagine [cytosol] + cysteine [extracellular] + Na+ [cytosol]
   Genes: LOC112263565 or LOC112266682 or LOC112249050 or ENSOTSG00005043684
   Evidence: PMID 14770309, 14770310

641. HMR_5717
   asparagine [cytosol] + cysteine [extracellular] + Na+ [extracellular] => asparagine [extracellular] + cysteine [cytosol] + Na+ [cytosol]
   Genes: LOC112263565 or LOC112266682 or LOC112249050 or ENSOTSG00005043684
   Evidence: PMID 14770309, 14770310

642. HMR_5761
   asparagine [extracellular] + leucine [cytosol] + Na+ [extracellular] => asparagine [cytosol] + leucine [extracellular] + Na+ [cytosol]
   Genes: LOC112263565 or LOC112249050
   Evidence: PMID 14770309, 14770310

643. HMR_5732
   asparagine [cytosol] + leucine [extracellular] + Na+ [extracellular] => asparagine [extracellular] + leucine [cytosol] + Na+ [cytosol]
   Genes: LOC112263565 or LOC112249050
   Evidence: PMID 14770309, 14770310

644. HMR_5762
   asparagine [extracellular] + Na+ [extracellular] + proline [cytosol] => asparagine [cytosol] + Na+ [cytosol] + proline [extracellular]
   Genes: LOC112263565 or LOC112249050
   Evidence: PMID 14770309, 14770310

645. HMR_5747
   asparagine [cytosol] + Na+ [extracellular] + proline [extracellular] => asparagine [extracellular] + Na+ [cytosol] + proline [cytosol]
   Genes: LOC112263565 or LOC112249050
   Evidence: PMID 14770309, 14770310

646. HMR_5763
   asparagine [extracellular] + Na+ [extracellular] + valine [cytosol] => asparagine [cytosol] + Na+ [cytosol] + valine [extracellular]
   Genes: LOC112263565 or LOC112249050
   Evidence: PMID 14770309, 14770310

647. HMR_5778
   asparagine [cytosol] + Na+ [extracellular] + valine [extracellular] => asparagine [extracellular] + Na+ [cytosol] + valine [cytosol]
   Genes: LOC112263565 or LOC112249050
   Evidence: PMID 14770309, 14770310

648. HMR_5764
   asparagine [extracellular] + Na+ [extracellular] + threonine [cytosol] => asparagine [cytosol] + Na+ [cytosol] + threonine [extracellular]
   Genes: LOC112263565 or LOC112266682 or LOC112249050 or ENSOTSG00005043684
   Evidence: PMID 14770309, 14770310

649. HMR_5793
   asparagine [cytosol] + Na+ [extracellular] + threonine [extracellular] => asparagine [extracellular] + Na+ [cytosol] + threonine [cytosol]
   Genes: LOC112263565 or LOC112266682 or LOC112249050 or ENSOTSG00005043684
   Evidence: PMID 14770309, 14770310

650. HMR_5765
   asparagine [extracellular] + homoserine [cytosol] + Na+ [extracellular] => asparagine [cytosol] + homoserine [extracellular] + Na+ [cytosol]
   Genes: LOC112263565 or LOC112249050
   Evidence: PMID 14770309, 14770310

651. HMR_5808
   asparagine [cytosol] + homoserine [extracellular] + Na+ [extracellular] => asparagine [extracellular] + homoserine [cytosol] + Na+ [cytosol]
   Genes: LOC112263565 or LOC112249050
   Evidence: PMID 14770309, 14770310

652. HMR_5766
   asparagine [extracellular] + isoleucine [cytosol] + Na+ [extracellular] => asparagine [cytosol] + isoleucine [extracellular] + Na+ [cytosol]
   Genes: LOC112263565 or LOC112249050
   Evidence: PMID 14770309, 14770310

653. HMR_5823
   asparagine [cytosol] + isoleucine [extracellular] + Na+ [extracellular] => asparagine [extracellular] + isoleucine [cytosol] + Na+ [cytosol]
   Genes: LOC112263565 or LOC112249050
   Evidence: PMID 14770309, 14770310

654. HMR_5882
   asparagine [extracellular] + lysine [cytosol] + Na+ [extracellular] => asparagine [cytosol] + lysine [extracellular] + Na+ [cytosol]
   Genes: LOC112263565 or LOC112249050
   Evidence: PMID 14770309, 14770310

655. HMR_5918
   asparagine [cytosol] + lysine [extracellular] => asparagine [extracellular] + lysine [cytosol]
   Genes: (LOC112263565 or LOC112249050) and slc3a1 and ENSOTSG00005039216
   Evidence: PMID 14770309, 14770310

656. HMR_5884
   asparagine [extracellular] + Na+ [extracellular] + ornithine [cytosol] => asparagine [cytosol] + Na+ [cytosol] + ornithine [extracellular]
   Genes: LOC112263565 or LOC112249050
   Evidence: PMID 14770309, 14770310

657. HMR_5950
   asparagine [cytosol] + ornithine [extracellular] => asparagine [extracellular] + ornithine [cytosol]
   Genes: (LOC112263565 or LOC112249050) and slc3a1 and ENSOTSG00005039216
   Evidence: PMID 14770309, 14770310

658. HMR_5885
   asparagine [extracellular] + histidine [cytosol] + Na+ [extracellular] => asparagine [cytosol] + histidine [extracellular] + Na+ [cytosol]
   Genes: LOC112263565 or LOC112249050
   Evidence: PMID 14770309, 14770310

659. HMR_5966
   asparagine [cytosol] + histidine [extracellular] => asparagine [extracellular] + histidine [cytosol]
   Genes: (LOC112263565 or LOC112249050) and slc3a1 and ENSOTSG00005039216
   Evidence: PMID 14770309, 14770310

660. HMR_5886
   asparagine [extracellular] + citrulline [cytosol] + Na+ [extracellular] => asparagine [cytosol] + citrulline [extracellular] + Na+ [cytosol]
   Genes: LOC112263565 or LOC112249050
   Evidence: PMID 14770309, 14770310

661. HMR_5982
   asparagine [cytosol] + citrulline [extracellular] => asparagine [extracellular] + citrulline [cytosol]
   Genes: (LOC112263565 or LOC112249050) and slc3a1 and ENSOTSG00005039216
   Evidence: PMID 14770309, 14770310

662. HMR_6382
   asparagine [extracellular] + H+ [cytosol] + Na+ [extracellular] => asparagine [cytosol] + H+ [extracellular] + Na+ [cytosol]
   Genes: ENSOTSG00005006571 or ENSOTSG00005008619 or ENSOTSG00005033424 or LOC112217081 or LOC112217082 or LOC112221915 or ENSOTSG00005037788 or ENSOTSG00005047047
   Evidence: PMID 12845534

663. HMR_5096
   asparagine [cytosol] => asparagine [mitochondria]
   Evidence: PMID 11452978

664. Asparagine Transport by B0At3 (ASNB0AT3tc)
   asparagine [extracellular] + chloride [extracellular] + Na+ [extracellular] => asparagine [cytosol] + chloride [cytosol] + Na+ [cytosol]
   Genes: (LOC112248915 or LOC112251097) and (LOC112235539 or LOC112235546)

665. HMR_4849
   citrulline [cytosol] <=> citrulline [extracellular]
   Genes: ENSOTSG00005035274
   Evidence: PMID 14770310, 11004451, 15465786, 16082501, 17466261, 7718542, 10049700, 10072483, 10391915, 10574970, 11311135, 11389679, 11557028, 11564694, 11742812, 11827462, 12117417, 12824232, 14574404, 7690540, 9751058, 9759917, 12883891, 16288981, 1904693, 4424190, 6432599, 9868191

666. HMR_4995
   citrulline [extracellular] + H+ [extracellular] + ornithine [cytosol] => citrulline [cytosol] + H+ [cytosol] + ornithine [extracellular]
   Evidence: PMID 14770309, 14770310

667. HMR_5581
   citrulline [cytosol] + lysine [extracellular] <=> citrulline [extracellular] + lysine [cytosol]
   Genes: LOC112263565 or LOC112249050 or LOC112252259 or slc7a5
   Evidence: PMID 14770309, 14770310

668. HMR_5586
   citrulline [cytosol] + histidine [extracellular] <=> citrulline [extracellular] + histidine [cytosol]
   Genes: LOC112263565 or LOC112249050 or LOC112252259 or slc7a5
   Evidence: PMID 14770309, 14770310

669. HMR_5971
   citrulline [extracellular] + glycine [cytosol] => citrulline [cytosol] + glycine [extracellular]
   Genes: (LOC112263565 or LOC112249050) and slc3a1 and ENSOTSG00005039216
   Evidence: PMID 14770309, 14770310

670. HMR_5831
   citrulline [cytosol] + glycine [extracellular] + Na+ [extracellular] => citrulline [extracellular] + glycine [cytosol] + Na+ [cytosol]
   Genes: LOC112263565 or LOC112249050
   Evidence: PMID 14770309, 14770310

671. HMR_5973
   citrulline [extracellular] + glutamine [cytosol] => citrulline [cytosol] + glutamine [extracellular]
   Genes: (LOC112263565 or LOC112249050) and slc3a1 and ENSOTSG00005039216
   Evidence: PMID 14770309, 14770310

672. HMR_5841
   citrulline [cytosol] + glutamine [extracellular] + Na+ [extracellular] => citrulline [extracellular] + glutamine [cytosol] + Na+ [cytosol]
   Genes: LOC112263565 or LOC112249050
   Evidence: PMID 14770309, 14770310

673. HMR_5974
   citrulline [extracellular] + serine [cytosol] => citrulline [cytosol] + serine [extracellular]
   Genes: (LOC112263565 or LOC112249050) and slc3a1 and ENSOTSG00005039216
   Evidence: PMID 14770309, 14770310

674. HMR_5846
   citrulline [cytosol] + Na+ [extracellular] + serine [extracellular] => citrulline [extracellular] + Na+ [cytosol] + serine [cytosol]
   Genes: LOC112263565 or LOC112249050
   Evidence: PMID 14770309, 14770310

675. HMR_5975
   citrulline [extracellular] + methionine [cytosol] => citrulline [cytosol] + methionine [extracellular]
   Genes: (LOC112263565 or LOC112249050) and slc3a1 and ENSOTSG00005039216
   Evidence: PMID 14770309, 14770310

676. HMR_5851
   citrulline [cytosol] + methionine [extracellular] + Na+ [extracellular] => citrulline [extracellular] + methionine [cytosol] + Na+ [cytosol]
   Genes: LOC112263565 or LOC112249050
   Evidence: PMID 14770309, 14770310

677. HMR_5976
   citrulline [extracellular] + tryptophan [cytosol] => citrulline [cytosol] + tryptophan [extracellular]
   Genes: (LOC112263565 or LOC112249050) and slc3a1 and ENSOTSG00005039216
   Evidence: PMID 14770309, 14770310

678. HMR_5856
   citrulline [cytosol] + Na+ [extracellular] + tryptophan [extracellular] => citrulline [extracellular] + Na+ [cytosol] + tryptophan [cytosol]
   Genes: LOC112263565 or LOC112249050
   Evidence: PMID 14770309, 14770310

679. HMR_5977
   citrulline [extracellular] + phenylalanine [cytosol] => citrulline [cytosol] + phenylalanine [extracellular]
   Genes: (LOC112263565 or LOC112249050) and slc3a1 and ENSOTSG00005039216
   Evidence: PMID 14770309, 14770310

680. HMR_5861
   citrulline [cytosol] + Na+ [extracellular] + phenylalanine [extracellular] => citrulline [extracellular] + Na+ [cytosol] + phenylalanine [cytosol]
   Genes: LOC112263565 or LOC112249050
   Evidence: PMID 14770309, 14770310

681. HMR_5978
   citrulline [extracellular] + tyrosine [cytosol] => citrulline [cytosol] + tyrosine [extracellular]
   Genes: (LOC112263565 or LOC112249050) and slc3a1 and ENSOTSG00005039216
   Evidence: PMID 14770309, 14770310

682. HMR_5866
   citrulline [cytosol] + Na+ [extracellular] + tyrosine [extracellular] => citrulline [extracellular] + Na+ [cytosol] + tyrosine [cytosol]
   Genes: LOC112263565 or LOC112249050
   Evidence: PMID 14770309, 14770310

683. HMR_5979
   citrulline [extracellular] + cysteine [cytosol] => citrulline [cytosol] + cysteine [extracellular]
   Genes: (LOC112263565 or LOC112249050) and slc3a1 and ENSOTSG00005039216
   Evidence: PMID 14770309, 14770310

684. HMR_5871
   citrulline [cytosol] + cysteine [extracellular] + Na+ [extracellular] => citrulline [extracellular] + cysteine [cytosol] + Na+ [cytosol]
   Genes: LOC112263565 or LOC112249050
   Evidence: PMID 14770309, 14770310

685. HMR_5980
   citrulline [extracellular] + leucine [cytosol] => citrulline [cytosol] + leucine [extracellular]
   Genes: (LOC112263565 or LOC112249050) and slc3a1 and ENSOTSG00005039216
   Evidence: PMID 14770309, 14770310

686. HMR_5876
   citrulline [cytosol] + leucine [extracellular] + Na+ [extracellular] => citrulline [extracellular] + leucine [cytosol] + Na+ [cytosol]
   Genes: LOC112263565 or LOC112249050
   Evidence: PMID 14770309, 14770310

687. HMR_5981
   citrulline [extracellular] + proline [cytosol] => citrulline [cytosol] + proline [extracellular]
   Genes: (LOC112263565 or LOC112249050) and slc3a1 and ENSOTSG00005039216
   Evidence: PMID 14770309, 14770310

688. HMR_5881
   citrulline [cytosol] + Na+ [extracellular] + proline [extracellular] => citrulline [extracellular] + Na+ [cytosol] + proline [cytosol]
   Genes: LOC112263565 or LOC112249050
   Evidence: PMID 14770309, 14770310

689. HMR_5983
   citrulline [extracellular] + valine [cytosol] => citrulline [cytosol] + valine [extracellular]
   Genes: (LOC112263565 or LOC112249050) and slc3a1 and ENSOTSG00005039216
   Evidence: PMID 14770309, 14770310

690. HMR_5891
   citrulline [cytosol] + Na+ [extracellular] + valine [extracellular] => citrulline [extracellular] + Na+ [cytosol] + valine [cytosol]
   Genes: LOC112263565 or LOC112249050
   Evidence: PMID 14770309, 14770310

691. HMR_5984
   citrulline [extracellular] + threonine [cytosol] => citrulline [cytosol] + threonine [extracellular]
   Genes: (LOC112263565 or LOC112249050) and slc3a1 and ENSOTSG00005039216
   Evidence: PMID 14770309, 14770310

692. HMR_5896
   citrulline [cytosol] + Na+ [extracellular] + threonine [extracellular] => citrulline [extracellular] + Na+ [cytosol] + threonine [cytosol]
   Genes: LOC112263565 or LOC112249050
   Evidence: PMID 14770309, 14770310

693. HMR_5985
   citrulline [extracellular] + homoserine [cytosol] => citrulline [cytosol] + homoserine [extracellular]
   Genes: (LOC112263565 or LOC112249050) and slc3a1 and ENSOTSG00005039216
   Evidence: PMID 14770309, 14770310

694. HMR_5901
   citrulline [cytosol] + homoserine [extracellular] + Na+ [extracellular] => citrulline [extracellular] + homoserine [cytosol] + Na+ [cytosol]
   Genes: LOC112263565 or LOC112249050
   Evidence: PMID 14770309, 14770310

695. HMR_5986
   citrulline [extracellular] + isoleucine [cytosol] => citrulline [cytosol] + isoleucine [extracellular]
   Genes: (LOC112263565 or LOC112249050) and slc3a1 and ENSOTSG00005039216
   Evidence: PMID 14770309, 14770310

696. HMR_5906
   citrulline [cytosol] + isoleucine [extracellular] + Na+ [extracellular] => citrulline [extracellular] + isoleucine [cytosol] + Na+ [cytosol]
   Genes: LOC112263565 or LOC112249050
   Evidence: PMID 14770309, 14770310

697. Amino Acid-Polyamine-Organocation (Apc) Tcdb:2.A.3.8.15 (r0946)
   citrulline [cytosol] + ornithine [extracellular] <=> citrulline [extracellular] + ornithine [cytosol]
   Genes: ENSOTSG00005039216
   Evidence: PMID 14770309, 14770310

698. HMR_5579
   lysine [cytosol] + ornithine [extracellular] <=> lysine [extracellular] + ornithine [cytosol]
   Genes: LOC112263565 or LOC112249050 or LOC112252259 or slc7a5
   Evidence: PMID 14770309, 14770310

699. HMR_5071
   lysine [extracellular] => lysine [cytosol]
   Genes: LOC112220914 or slc7a3a or ENSOTSG00005008619 or LOC112256217 or LOC112228946 or LOC112217082 or ENSOTSG00005035274 or ENSOTSG00005037788 or LOC112247936 or ENSOTSG00005047047
   Evidence: PMID 17466261, 7718542, 10049700, 10072483, 10391915, 10574970, 11004451, 11311135, 11389679, 11557028, 11564694, 11742812, 11827462, 12117417, 12824232, 14574404, 14770310, 7690540, 9751058, 9759917, 12883891, 16288981, 1904693, 4424190, 6432599, 9868191, 15465786, 16082501

700. HMR_5580
   histidine [cytosol] + lysine [extracellular] <=> histidine [extracellular] + lysine [cytosol]
   Genes: LOC112263565 or LOC112249050 or LOC112252259 or slc7a5
   Evidence: PMID 14770309, 14770310

701. HMR_5070
   histidine [cytosol] <=> histidine [extracellular]
   Genes: ((LOC112235603 or ENSOTSG00005025215 or LOC112235701) and (LOC112231343 or ENSOTSG00005027542 or slc3a2b)) or slc43a1b or LOC112220914 or LOC112231822 or slc7a3a or slc43a1a or slc7a7 or ENSOTSG00005014384 or ENSOTSG00005014890 or LOC112256217 or ENSOTSG00005019440 or LOC112265174 or LOC112256256 or LOC112228946 or LOC112252259 or LOC112236472 or slc7a5 or ENSOTSG00005035274 or LOC112236306 or LOC112247936
   Evidence: PMID 14770310, 11004451, 15465786, 16082501, 17466261, 7718542, 10049700, 10072483, 10391915, 10574970, 11311135, 11389679, 11557028, 11564694, 11742812, 11827462, 12117417, 12824232, 14574404, 7690540, 9751058, 9759917, 12883891, 16288981, 1904693, 4424190, 6432599, 9868191

702. HMR_5333
   histidine [extracellular] + Na+ [extracellular] => histidine [cytosol] + Na+ [cytosol]
   Genes: ENSOTSG00005008619 or LOC112217081 or LOC112217082 or ENSOTSG00005037788 or ENSOTSG00005047047
   Evidence: PMID 10823827, 12845534

703. HMR_5585
   histidine [cytosol] + ornithine [extracellular] <=> histidine [extracellular] + ornithine [cytosol]
   Genes: LOC112263565 or LOC112249050 or LOC112252259 or slc7a5
   Evidence: PMID 14770309, 14770310

704. HMR_5335
   H+ [cytosol] + histidine [extracellular] + 2 Na+ [extracellular] => H+ [extracellular] + histidine [cytosol] + 2 Na+ [cytosol]
   Genes: LOC112254638 or LOC112217189 or LOC112254231 or slc38a3b

705. HMR_5830
   glycine [extracellular] + histidine [cytosol] + Na+ [extracellular] => glycine [cytosol] + histidine [extracellular] + Na+ [cytosol]
   Genes: LOC112263565 or LOC112249050
   Evidence: PMID 14770309, 14770310

706. HMR_5460
   glycine [cytosol] + serine [extracellular] <=> glycine [extracellular] + serine [cytosol]
   Genes: LOC112231343 or ENSOTSG00005027542 or LOC112252630 or LOC112252259 or slc3a2b or slc7a5 or slc7a10b
   Evidence: PMID 14770309, 14770310

707. HMR_5320
   glycine [extracellular] + Na+ [extracellular] => glycine [cytosol] + Na+ [cytosol]
   Genes: ENSOTSG00005008619 or LOC112217081 or LOC112217082 or ENSOTSG00005037788 or ENSOTSG00005039387 or ENSOTSG00005047047
   Evidence: PMID 12845534, 10823827, 11452978, 15632147

708. HMR_5461
   glycine [cytosol] + methionine [extracellular] <=> glycine [extracellular] + methionine [cytosol]
   Genes: LOC112252259 or slc7a5
   Evidence: PMID 14770309, 14770310

709. HMR_5462
   glycine [cytosol] + tryptophan [extracellular] <=> glycine [extracellular] + tryptophan [cytosol]
   Genes: LOC112252259 or slc7a5
   Evidence: PMID 14770309, 14770310

710. HMR_5463
   glycine [cytosol] + phenylalanine [extracellular] <=> glycine [extracellular] + phenylalanine [cytosol]
   Genes: LOC112252259 or slc7a5
   Evidence: PMID 14770309, 14770310

711. HMR_5464
   glycine [cytosol] + tyrosine [extracellular] <=> glycine [extracellular] + tyrosine [cytosol]
   Genes: LOC112252259 or slc7a5
   Evidence: PMID 14770309, 14770310

712. HMR_5467
   glycine [cytosol] + proline [extracellular] <=> glycine [extracellular] + proline [cytosol]
   Genes: LOC112252259 or slc7a5
   Evidence: PMID 14770309, 14770310

713. HMR_5469
   glycine [cytosol] + valine [extracellular] <=> glycine [extracellular] + valine [cytosol]
   Genes: LOC112252259 or slc7a5
   Evidence: PMID 14770309, 14770310

714. HMR_5470
   glycine [cytosol] + threonine [extracellular] <=> glycine [extracellular] + threonine [cytosol]
   Genes: LOC112231343 or ENSOTSG00005027542 or LOC112252630 or LOC112252259 or slc3a2b or slc7a5 or slc7a10b
   Evidence: PMID 14770309, 14770310

715. HMR_5471
   glycine [cytosol] + homoserine [extracellular] <=> glycine [extracellular] + homoserine [cytosol]
   Genes: LOC112252259 or slc7a5
   Evidence: PMID 14770309, 14770310

716. HMR_5472
   glycine [cytosol] + isoleucine [extracellular] <=> glycine [extracellular] + isoleucine [cytosol]
   Genes: LOC112252259 or slc7a5
   Evidence: PMID 14770309, 14770310

717. HMR_5588
   glutamine [cytosol] + glycine [extracellular] + Na+ [extracellular] => glutamine [extracellular] + glycine [cytosol] + Na+ [cytosol]
   Genes: LOC112263565 or LOC112249050 or LOC112252259 or slc7a5
   Evidence: PMID 14770309, 14770310

718. HMR_5493
   glutamine [cytosol] + leucine [extracellular] <=> glutamine [extracellular] + leucine [cytosol]
   Genes: LOC112252259 or slc7a5
   Evidence: PMID 14770309, 14770310

719. HMR_5494
   glutamine [cytosol] + proline [extracellular] <=> glutamine [extracellular] + proline [cytosol]
   Genes: LOC112252259 or slc7a5
   Evidence: PMID 14770309, 14770310

720. HMR_5496
   glutamine [cytosol] + valine [extracellular] <=> glutamine [extracellular] + valine [cytosol]
   Genes: LOC112252259 or slc7a5
   Evidence: PMID 14770309, 14770310

721. HMR_5497
   glutamine [cytosol] + threonine [extracellular] <=> glutamine [extracellular] + threonine [cytosol]
   Genes: LOC112231343 or ENSOTSG00005027542 or LOC112252630 or LOC112252259 or slc3a2b or slc7a5 or slc7a10b
   Evidence: PMID 14770309, 14770310

722. HMR_5498
   glutamine [cytosol] + homoserine [extracellular] <=> glutamine [extracellular] + homoserine [cytosol]
   Genes: LOC112252259 or slc7a5
   Evidence: PMID 14770309, 14770310

723. HMR_5499
   glutamine [cytosol] + isoleucine [extracellular] <=> glutamine [extracellular] + isoleucine [cytosol]
   Genes: LOC112252259 or slc7a5
   Evidence: PMID 14770309, 14770310

724. HMR_5617
   glutamine [extracellular] + glycine [cytosol] + Na+ [extracellular] => glutamine [cytosol] + glycine [extracellular] + Na+ [cytosol]
   Genes: LOC112263565 or LOC112249050 or LOC112252259 or slc7a5
   Evidence: PMID 14770309, 14770310

725. HMR_5634
   glutamine [cytosol] + Na+ [extracellular] + serine [extracellular] => glutamine [extracellular] + Na+ [cytosol] + serine [cytosol]
   Genes: LOC112263565 or LOC112266682 or LOC112249050 or ENSOTSG00005043684
   Evidence: PMID 14770309, 14770310

726. HMR_5619
   glutamine [extracellular] + Na+ [extracellular] + serine [cytosol] => glutamine [cytosol] + Na+ [cytosol] + serine [extracellular]
   Genes: LOC112263565 or LOC112266682 or LOC112249050 or ENSOTSG00005043684
   Evidence: PMID 14770309, 14770310

727. HMR_5649
   glutamine [cytosol] + methionine [extracellular] + Na+ [extracellular] => glutamine [extracellular] + methionine [cytosol] + Na+ [cytosol]
   Genes: LOC112263565 or LOC112249050 or LOC112252259 or slc7a5
   Evidence: PMID 14770309, 14770310

728. HMR_5620
   glutamine [extracellular] + methionine [cytosol] + Na+ [extracellular] => glutamine [cytosol] + methionine [extracellular] + Na+ [cytosol]
   Genes: LOC112263565 or LOC112249050 or LOC112252259 or slc7a5
   Evidence: PMID 14770309, 14770310

729. HMR_5664
   glutamine [cytosol] + Na+ [extracellular] + tryptophan [extracellular] => glutamine [extracellular] + Na+ [cytosol] + tryptophan [cytosol]
   Genes: LOC112263565 or LOC112249050 or LOC112252259 or slc7a5
   Evidence: PMID 14770309, 14770310

730. HMR_5621
   glutamine [extracellular] + Na+ [extracellular] + tryptophan [cytosol] => glutamine [cytosol] + Na+ [cytosol] + tryptophan [extracellular]
   Genes: LOC112263565 or LOC112249050 or LOC112252259 or slc7a5
   Evidence: PMID 14770309, 14770310

731. HMR_5679
   glutamine [cytosol] + Na+ [extracellular] + phenylalanine [extracellular] => glutamine [extracellular] + Na+ [cytosol] + phenylalanine [cytosol]
   Genes: LOC112263565 or LOC112249050
   Evidence: PMID 14770309, 14770310

732. HMR_5622
   glutamine [extracellular] + Na+ [extracellular] + phenylalanine [cytosol] => glutamine [cytosol] + Na+ [cytosol] + phenylalanine [extracellular]
   Genes: LOC112263565 or LOC112249050 or LOC112252259 or slc7a5
   Evidence: PMID 14770309, 14770310

733. HMR_5694
   glutamine [cytosol] + Na+ [extracellular] + tyrosine [extracellular] => glutamine [extracellular] + Na+ [cytosol] + tyrosine [cytosol]
   Genes: LOC112263565 or LOC112249050
   Evidence: PMID 14770309, 14770310

734. HMR_5623
   glutamine [extracellular] + Na+ [extracellular] + tyrosine [cytosol] => glutamine [cytosol] + Na+ [cytosol] + tyrosine [extracellular]
   Genes: LOC112263565 or LOC112249050 or LOC112252259 or slc7a5
   Evidence: PMID 14770309, 14770310

735. HMR_5709
   cysteine [extracellular] + glutamine [cytosol] + Na+ [extracellular] => cysteine [cytosol] + glutamine [extracellular] + Na+ [cytosol]
   Genes: LOC112263565 or LOC112266682 or LOC112249050 or ENSOTSG00005043684
   Evidence: PMID 14770309, 14770310

736. HMR_5553
   cysteine [cytosol] + valine [extracellular] <=> cysteine [extracellular] + valine [cytosol]
   Genes: LOC112252259 or slc7a5
   Evidence: PMID 14770309, 14770310

737. HMR_5554
   cysteine [cytosol] + threonine [extracellular] <=> cysteine [extracellular] + threonine [cytosol]
   Genes: LOC112252259 or slc7a5
   Evidence: PMID 14770309, 14770310

738. HMR_5555
   cysteine [cytosol] + homoserine [extracellular] <=> cysteine [extracellular] + homoserine [cytosol]
   Genes: LOC112252259 or slc7a5
   Evidence: PMID 14770309, 14770310

739. HMR_5556
   cysteine [cytosol] + isoleucine [extracellular] <=> cysteine [extracellular] + isoleucine [cytosol]
   Genes: LOC112252259 or slc7a5
   Evidence: PMID 14770309, 14770310

740. HMR_5707
   cysteine [extracellular] + glycine [cytosol] + Na+ [extracellular] => cysteine [cytosol] + glycine [extracellular] + Na+ [cytosol]
   Genes: LOC112263565 or LOC112249050
   Evidence: PMID 14770309, 14770310

741. HMR_5594
   cysteine [cytosol] + glycine [extracellular] + Na+ [extracellular] => cysteine [extracellular] + glycine [cytosol] + Na+ [cytosol]
   Genes: LOC112263565 or LOC112249050 or LOC112252259 or slc7a5
   Evidence: PMID 14770309, 14770310

742. HMR_5710
   cysteine [extracellular] + Na+ [extracellular] + serine [cytosol] => cysteine [cytosol] + Na+ [cytosol] + serine [extracellular]
   Genes: LOC112263565 or LOC112266682 or LOC112249050 or ENSOTSG00005043684
   Evidence: PMID 14770309, 14770310

743. HMR_5624
   cysteine [cytosol] + glutamine [extracellular] + Na+ [extracellular] => cysteine [extracellular] + glutamine [cytosol] + Na+ [cytosol]
   Genes: LOC112263565 or LOC112266682 or LOC112249050 or ENSOTSG00005043684
   Evidence: PMID 14770309, 14770310

744. HMR_5711
   cysteine [extracellular] + methionine [cytosol] + Na+ [extracellular] => cysteine [cytosol] + methionine [extracellular] + Na+ [cytosol]
   Genes: LOC112263565 or LOC112249050
   Evidence: PMID 14770309, 14770310

745. HMR_5639
   cysteine [cytosol] + Na+ [extracellular] + serine [extracellular] => cysteine [extracellular] + Na+ [cytosol] + serine [cytosol]
   Genes: LOC112263565 or LOC112266682 or LOC112249050 or ENSOTSG00005043684
   Evidence: PMID 14770309, 14770310

746. HMR_5712
   cysteine [extracellular] + Na+ [extracellular] + tryptophan [cytosol] => cysteine [cytosol] + Na+ [cytosol] + tryptophan [extracellular]
   Genes: LOC112263565 or LOC112249050
   Evidence: PMID 14770309, 14770310

747. HMR_5654
   cysteine [cytosol] + methionine [extracellular] + Na+ [extracellular] => cysteine [extracellular] + methionine [cytosol] + Na+ [cytosol]
   Genes: LOC112263565 or LOC112249050 or LOC112252259 or slc7a5
   Evidence: PMID 14770309, 14770310